Fatty acid biosynthesis - Microvirga terrae
KEGG pathway mtez00061
Organism: Microvirga terrae (Prokaryotes > Bacteria > Alphaproteobacteria > Microvirga)
Derived from the reference map by orthology, which does not show that the pathway is active here.
Only part of this genome's gene assignments is listed here.
Class: Metabolism > Lipid metabolism

## Fatty acid biosynthesis, elongation (module M00083, complete in this genome)
1. Acetyl-[acyl-carrier protein] + Malonyl-[acyl-carrier protein] => Acetoacetyl-[acp]. Acetyl-[acyl-carrier protein] + Malonyl-[acyl-carrier protein] <=> Acetoacetyl-[acp] + CO2 + Acyl-carrier protein (R04355, EC 2.3.1.179, 2.3.1.41). Catalysed by 3-oxoacyl-[acyl-carrier-protein] synthase I: fabB (HPT29_000790); 3-oxoacyl-[acyl-carrier-protein] synthase II: HPT29_001665, HPT29_001670, fabF (HPT29_016035).
2. Acetoacetyl-[acp] <=> (3R)-3-Hydroxybutanoyl-[acyl-carrier protein]. (3R)-3-Hydroxybutanoyl-[acyl-carrier protein] + NADP+ <=> Acetoacetyl-[acp] + NADPH + H+ (R04533, EC 1.1.1.100). Catalysed by 3-oxoacyl-[acyl-carrier protein] reductase: HPT29_001675, HPT29_003445, HPT29_010375, fabG (HPT29_016045), HPT29_016185, HPT29_027790.
3. (3R)-3-Hydroxybutanoyl-[acyl-carrier protein] <=> But-2-enoyl-[acyl-carrier protein]. (3R)-3-Hydroxybutanoyl-[acyl-carrier protein] <=> But-2-enoyl-[acyl-carrier protein] + H2O (R04428, EC 4.2.1.59). Catalysed by 3-hydroxyacyl-[acyl-carrier protein] dehydratase / trans-2-decenoyl-[acyl-carrier protein] isomerase: fabA (HPT29_000785); 3-hydroxyacyl-[acyl-carrier-protein] dehydratase: HPT29_001660, fabZ (HPT29_012830).
4. But-2-enoyl-[acyl-carrier protein] <=> Butyryl-[acp]. Butyryl-[acp] + NAD+ <=> But-2-enoyl-[acyl-carrier protein] + NADH + H+ (R04429, EC 1.3.1.9). Catalysed by enoyl-[acyl-carrier protein] reductase I: fabI (HPT29_000795), fabI (HPT29_014920), fabI (HPT29_018870). Alternatively: Butyryl-[acp] + NADP+ <=> But-2-enoyl-[acyl-carrier protein] + NADPH + H+ (R04430, EC 1.3.1.10). Catalysed by enoyl-[acyl-carrier protein] reductase I: fabI.
5. Butyryl-[acp] + Malonyl-[acyl-carrier protein] => 3-Oxohexanoyl-[acp]. Butyryl-[acp] + Malonyl-[acyl-carrier protein] <=> 3-Oxohexanoyl-[acp] + CO2 + Acyl-carrier protein (R04952, EC 2.3.1.179, 2.3.1.41). Catalysed by 3-oxoacyl-[acyl-carrier-protein] synthase I: fabB; 3-oxoacyl-[acyl-carrier-protein] synthase II: HPT29_001665, HPT29_001670, fabF.
6. 3-Oxohexanoyl-[acp] <=> (3R)-3-Hydroxyhexanoyl-[acyl-carrier protein]. (3R)-3-Hydroxyhexanoyl-[acyl-carrier protein] + NADP+ <=> 3-Oxohexanoyl-[acp] + NADPH + H+ (R04953, EC 1.1.1.100). Catalysed by 3-oxoacyl-[acyl-carrier protein] reductase: HPT29_001675, HPT29_003445, HPT29_010375, fabG, HPT29_016185, HPT29_027790.
7. (3R)-3-Hydroxyhexanoyl-[acyl-carrier protein] <=> trans-Hex-2-enoyl-[acp]. (3R)-3-Hydroxyhexanoyl-[acyl-carrier protein] <=> trans-Hex-2-enoyl-[acp] + H2O (R04954, EC 4.2.1.59). Catalysed by 3-hydroxyacyl-[acyl-carrier protein] dehydratase / trans-2-decenoyl-[acyl-carrier protein] isomerase: fabA; 3-hydroxyacyl-[acyl-carrier-protein] dehydratase: HPT29_001660, fabZ.
8. trans-Hex-2-enoyl-[acp] <=> Hexanoyl-[acp]. Hexanoyl-[acp] + NAD+ <=> trans-Hex-2-enoyl-[acp] + NADH + H+ (R04955, EC 1.3.1.9). Catalysed by enoyl-[acyl-carrier protein] reductase I: fabI. Alternatively: Hexanoyl-[acp] + NADP+ <=> trans-Hex-2-enoyl-[acp] + NADPH + H+ (R04956, EC 1.3.1.10). Catalysed by enoyl-[acyl-carrier protein] reductase I: fabI.
9. Hexanoyl-[acp] + Malonyl-[acyl-carrier protein] => 3-Oxooctanoyl-[acp]. Hexanoyl-[acp] + Malonyl-[acyl-carrier protein] <=> 3-Oxooctanoyl-[acp] + CO2 + Acyl-carrier protein (R04957, EC 2.3.1.179, 2.3.1.41). Catalysed by 3-oxoacyl-[acyl-carrier-protein] synthase I: fabB; 3-oxoacyl-[acyl-carrier-protein] synthase II: HPT29_001665, HPT29_001670, fabF.
10. 3-Oxooctanoyl-[acp] <=> (3R)-3-Hydroxyoctanoyl-[acyl-carrier protein]. (3R)-3-Hydroxyoctanoyl-[acyl-carrier protein] + NADP+ <=> 3-Oxooctanoyl-[acp] + NADPH + H+ (R04536, EC 1.1.1.100). Catalysed by 3-oxoacyl-[acyl-carrier protein] reductase: HPT29_001675, HPT29_003445, HPT29_010375, fabG, HPT29_016185, HPT29_027790.
11. (3R)-3-Hydroxyoctanoyl-[acyl-carrier protein] <=> trans-Oct-2-enoyl-[acp]. (3R)-3-Hydroxyoctanoyl-[acyl-carrier protein] <=> trans-Oct-2-enoyl-[acp] + H2O (R04537, EC 4.2.1.59). Catalysed by 3-hydroxyacyl-[acyl-carrier protein] dehydratase / trans-2-decenoyl-[acyl-carrier protein] isomerase: fabA; 3-hydroxyacyl-[acyl-carrier-protein] dehydratase: HPT29_001660, fabZ.
12. trans-Oct-2-enoyl-[acp] <=> Octanoyl-[acp]. Octanoyl-[acp] + NAD+ <=> trans-Oct-2-enoyl-[acp] + NADH + H+ (R04958, EC 1.3.1.9). Catalysed by enoyl-[acyl-carrier protein] reductase I: fabI. Alternatively: Octanoyl-[acp] + NADP+ <=> trans-Oct-2-enoyl-[acp] + NADPH + H+ (R04959, EC 1.3.1.10). Catalysed by enoyl-[acyl-carrier protein] reductase I: fabI.
13. Octanoyl-[acp] + Malonyl-[acyl-carrier protein] => 3-Oxodecanoyl-[acp]. Octanoyl-[acp] + Malonyl-[acyl-carrier protein] <=> 3-Oxodecanoyl-[acp] + CO2 + Acyl-carrier protein (R04960, EC 2.3.1.179, 2.3.1.41). Catalysed by 3-oxoacyl-[acyl-carrier-protein] synthase I: fabB; 3-oxoacyl-[acyl-carrier-protein] synthase II: HPT29_001665, HPT29_001670, fabF.
14. 3-Oxodecanoyl-[acp] <=> (3R)-3-Hydroxydecanoyl-[acyl-carrier protein]. (3R)-3-Hydroxydecanoyl-[acyl-carrier protein] + NADP+ <=> 3-Oxodecanoyl-[acp] + NADPH (R04534, EC 1.1.1.100). Catalysed by 3-oxoacyl-[acyl-carrier protein] reductase: HPT29_001675, HPT29_003445, HPT29_010375, fabG, HPT29_016185, HPT29_027790.
15. (3R)-3-Hydroxydecanoyl-[acyl-carrier protein] <=> trans-Dec-2-enoyl-[acp]. (3R)-3-Hydroxydecanoyl-[acyl-carrier protein] <=> trans-Dec-2-enoyl-[acp] + H2O (R04535, EC 4.2.1.59). Catalysed by 3-hydroxyacyl-[acyl-carrier protein] dehydratase / trans-2-decenoyl-[acyl-carrier protein] isomerase: fabA; 3-hydroxyacyl-[acyl-carrier-protein] dehydratase: HPT29_001660, fabZ.
16. trans-Dec-2-enoyl-[acp] <=> Decanoyl-[acp]. Decanoyl-[acp] + NAD+ <=> trans-Dec-2-enoyl-[acp] + NADH + H+ (R04961, EC 1.3.1.9). Catalysed by enoyl-[acyl-carrier protein] reductase I: fabI. Alternatively: Decanoyl-[acp] + NADP+ <=> trans-Dec-2-enoyl-[acp] + NADPH + H+ (R04962, EC 1.3.1.10). Catalysed by enoyl-[acyl-carrier protein] reductase I: fabI.
17. Decanoyl-[acp] + Malonyl-[acyl-carrier protein] => 3-Oxododecanoyl-[acp]. Decanoyl-[acp] + Malonyl-[acyl-carrier protein] <=> 3-Oxododecanoyl-[acp] + CO2 + Acyl-carrier protein (R04963, EC 2.3.1.179, 2.3.1.41). Catalysed by 3-oxoacyl-[acyl-carrier-protein] synthase I: fabB; 3-oxoacyl-[acyl-carrier-protein] synthase II: HPT29_001665, HPT29_001670, fabF.
18. 3-Oxododecanoyl-[acp] <=> (3R)-3-Hydroxydodecanoyl-[acyl-carrier protein]. (3R)-3-Hydroxydodecanoyl-[acyl-carrier protein] + NADP+ <=> 3-Oxododecanoyl-[acp] + NADPH + H+ (R04964, EC 1.1.1.100). Catalysed by 3-oxoacyl-[acyl-carrier protein] reductase: HPT29_001675, HPT29_003445, HPT29_010375, fabG, HPT29_016185, HPT29_027790.
19. (3R)-3-Hydroxydodecanoyl-[acyl-carrier protein] <=> trans-Dodec-2-enoyl-[acp]. (3R)-3-Hydroxydodecanoyl-[acyl-carrier protein] <=> trans-Dodec-2-enoyl-[acp] + H2O (R04965, EC 4.2.1.59). Catalysed by 3-hydroxyacyl-[acyl-carrier protein] dehydratase / trans-2-decenoyl-[acyl-carrier protein] isomerase: fabA; 3-hydroxyacyl-[acyl-carrier-protein] dehydratase: HPT29_001660, fabZ.
20. trans-Dodec-2-enoyl-[acp] <=> Dodecanoyl-[acyl-carrier protein]. Dodecanoyl-[acyl-carrier protein] + NAD+ <=> trans-Dodec-2-enoyl-[acp] + NADH + H+ (R04724, EC 1.3.1.9). Catalysed by enoyl-[acyl-carrier protein] reductase I: fabI. Alternatively: Dodecanoyl-[acyl-carrier protein] + NADP+ <=> trans-Dodec-2-enoyl-[acp] + NADPH + H+ (R04725, EC 1.3.1.10). Catalysed by enoyl-[acyl-carrier protein] reductase I: fabI.
21. Dodecanoyl-[acyl-carrier protein] + Malonyl-[acyl-carrier protein] => 3-Oxotetradecanoyl-[acp]. Dodecanoyl-[acyl-carrier protein] + Malonyl-[acyl-carrier protein] <=> 3-Oxotetradecanoyl-[acp] + CO2 + Acyl-carrier protein (R04726, EC 2.3.1.179, 2.3.1.41). Catalysed by 3-oxoacyl-[acyl-carrier-protein] synthase I: fabB; 3-oxoacyl-[acyl-carrier-protein] synthase II: HPT29_001665, HPT29_001670, fabF.
22. 3-Oxotetradecanoyl-[acp] <=> (3R)-3-Hydroxytetradecanoyl-[acyl-carrier protein]. (3R)-3-Hydroxytetradecanoyl-[acyl-carrier protein] + NADP+ <=> 3-Oxotetradecanoyl-[acp] + NADPH + H+ (R04566, EC 1.1.1.100). Catalysed by 3-oxoacyl-[acyl-carrier protein] reductase: HPT29_001675, HPT29_003445, HPT29_010375, fabG, HPT29_016185, HPT29_027790.
23. (3R)-3-Hydroxytetradecanoyl-[acyl-carrier protein] <=> trans-Tetradec-2-enoyl-[acp]. (3R)-3-Hydroxytetradecanoyl-[acyl-carrier protein] <=> trans-Tetradec-2-enoyl-[acp] + H2O (R04568, EC 4.2.1.59). Catalysed by 3-hydroxyacyl-[acyl-carrier protein] dehydratase / trans-2-decenoyl-[acyl-carrier protein] isomerase: fabA; 3-hydroxyacyl-[acyl-carrier-protein] dehydratase: HPT29_001660, fabZ.
24. trans-Tetradec-2-enoyl-[acp] <=> Tetradecanoyl-[acp]. Tetradecanoyl-[acp] + NAD+ <=> trans-Tetradec-2-enoyl-[acp] + NADH + H+ (R04966, EC 1.3.1.9). Catalysed by enoyl-[acyl-carrier protein] reductase I: fabI. Alternatively: Tetradecanoyl-[acp] + NADP+ <=> trans-Tetradec-2-enoyl-[acp] + NADPH + H+ (R04967, EC 1.3.1.10). Catalysed by enoyl-[acyl-carrier protein] reductase I: fabI.
25. Tetradecanoyl-[acp] + Malonyl-[acyl-carrier protein] => 3-Oxohexadecanoyl-[acp]. Tetradecanoyl-[acp] + Malonyl-[acyl-carrier protein] <=> 3-Oxohexadecanoyl-[acp] + CO2 + Acyl-carrier protein (R04968, EC 2.3.1.179, 2.3.1.41). Catalysed by 3-oxoacyl-[acyl-carrier-protein] synthase I: fabB; 3-oxoacyl-[acyl-carrier-protein] synthase II: HPT29_001665, HPT29_001670, fabF.
26. 3-Oxohexadecanoyl-[acp] <=> (3R)-3-Hydroxypalmitoyl-[acyl-carrier protein]. (3R)-3-Hydroxypalmitoyl-[acyl-carrier protein] + NADP+ <=> 3-Oxohexadecanoyl-[acp] + NADPH + H+ (R04543, EC 1.1.1.100). Catalysed by 3-oxoacyl-[acyl-carrier protein] reductase: HPT29_001675, HPT29_003445, HPT29_010375, fabG, HPT29_016185, HPT29_027790.
27. (3R)-3-Hydroxypalmitoyl-[acyl-carrier protein] <=> trans-Hexadec-2-enoyl-[acp]. (3R)-3-Hydroxypalmitoyl-[acyl-carrier protein] <=> trans-Hexadec-2-enoyl-[acp] + H2O (R04544, EC 4.2.1.59). Catalysed by 3-hydroxyacyl-[acyl-carrier protein] dehydratase / trans-2-decenoyl-[acyl-carrier protein] isomerase: fabA; 3-hydroxyacyl-[acyl-carrier-protein] dehydratase: HPT29_001660, fabZ.
28. trans-Hexadec-2-enoyl-[acp] <=> Hexadecanoyl-[acp]. Hexadecanoyl-[acp] + NAD+ <=> trans-Hexadec-2-enoyl-[acp] + NADH + H+ (R04969, EC 1.3.1.9). Catalysed by enoyl-[acyl-carrier protein] reductase I: fabI. Alternatively: Hexadecanoyl-[acp] + NADP+ <=> trans-Hexadec-2-enoyl-[acp] + NADPH + H+ (R04970, EC 1.3.1.10). Catalysed by enoyl-[acyl-carrier protein] reductase I: fabI.

## Fatty acid biosynthesis, initiation (module M00082, complete in this genome)
1. Acetyl-CoA <=> Malonyl-CoA. ATP + Acetyl-CoA + HCO3- <=> ADP + Orthophosphate + Malonyl-CoA (R00742, EC 6.4.1.2). Catalysed by acetyl-CoA carboxylase, biotin carboxylase subunit: accC (HPT29_014690), accC (HPT29_025170); acetyl-CoA carboxylase carboxyl transferase subunit alpha: HPT29_003140; acetyl-CoA carboxylase carboxyl transferase subunit beta: accD (HPT29_024585), accD (HPT29_025555); acetyl-CoA carboxylase biotin carboxyl carrier protein: accB (HPT29_014685), HPT29_025165, HPT29_025185.
2. Malonyl-CoA => Malonyl-[acyl-carrier protein]. Malonyl-CoA + Acyl-carrier protein <=> CoA + Malonyl-[acyl-carrier protein] (R01626, EC 2.3.1.39). Catalysed by [acyl-carrier-protein] S-malonyltransferase: fabD (HPT29_016050).
3. From the substrate of step 1: Acetyl-CoA => Acetyl-[acyl-carrier protein]. Reaction R01624.
4. Acetyl-[acyl-carrier protein] + Malonyl-[acyl-carrier protein] => Acetoacetyl-[acp]. Reaction R04355 (fabB, HPT29_001665, HPT29_001670, fabF), as in step 1 of module M00083.
* Alternative to steps 3-4: Acetyl-CoA + Malonyl-[acyl-carrier protein] => Acetoacetyl-[acp]. Acetyl-CoA + Malonyl-[acyl-carrier protein] <=> Acetoacetyl-[acp] + CoA + CO2 (R10707, EC 2.3.1.180). Catalysed by 3-oxoacyl-[acyl-carrier-protein] synthase III: HPT29_012640.

## Further reactions
* Hexadecanoic acid => Palmitoyl-CoA. ATP + Hexadecanoic acid + CoA <=> AMP + Palmitoyl-CoA + Diphosphate (R01280, EC 6.2.1.3). Catalysed by long-chain-fatty-acid---CoA ligase: HPT29_006855, HPT29_015800.
* Acyl-[acyl-carrier protein] + Malonyl-[acyl-carrier protein] => 3-Oxoacyl-[acyl-carrier protein]. Acyl-[acyl-carrier protein] + Malonyl-[acyl-carrier protein] <=> 3-Oxoacyl-[acyl-carrier protein] + CO2 + Acyl-carrier protein (R02768, EC 2.3.1.179, 2.3.1.41). Catalysed by 3-oxoacyl-[acyl-carrier-protein] synthase I: fabB; 3-oxoacyl-[acyl-carrier-protein] synthase II: HPT29_001665, HPT29_001670, fabF.
* 3-Oxoacyl-[acyl-carrier protein] <=> (3R)-3-Hydroxyacyl-[acyl-carrier protein]. (3R)-3-Hydroxyacyl-[acyl-carrier protein] + NADP+ <=> 3-Oxoacyl-[acyl-carrier protein] + NADPH + H+ (R02767, EC 1.1.1.100). Catalysed by 3-oxoacyl-[acyl-carrier protein] reductase: HPT29_001675, HPT29_003445, HPT29_010375, fabG, HPT29_016185, HPT29_027790.
* (3R)-3-Hydroxyacyl-[acyl-carrier protein] <=> trans-2,3-Dehydroacyl-[acyl-carrier protein]. (3R)-3-Hydroxyacyl-[acyl-carrier protein] <=> trans-2,3-Dehydroacyl-[acyl-carrier protein] + H2O (R10208, EC 4.2.1.59). Catalysed by 3-hydroxyacyl-[acyl-carrier protein] dehydratase / trans-2-decenoyl-[acyl-carrier protein] isomerase: fabA; 3-hydroxyacyl-[acyl-carrier-protein] dehydratase: HPT29_001660, fabZ.
* trans-2,3-Dehydroacyl-[acyl-carrier protein] <=> Acyl-[acyl-carrier protein]. Acyl-[acyl-carrier protein] + NAD+ <=> trans-2,3-Dehydroacyl-[acyl-carrier protein] + NADH + H+ (R01403, EC 1.3.1.9). Catalysed by enoyl-[acyl-carrier protein] reductase I: fabI.
* trans-2,3-Dehydroacyl-[acyl-carrier protein] <=> Acyl-[acyl-carrier protein]. Acyl-[acyl-carrier protein] + NADP+ <=> trans-2,3-Dehydroacyl-[acyl-carrier protein] + NADPH + H+ (R01404, EC 1.3.1.10). Catalysed by enoyl-[acyl-carrier protein] reductase I: fabI.
* Hexadecanoyl-[acp] + Malonyl-[acyl-carrier protein] => 3-Oxostearoyl-[acp]. Hexadecanoyl-[acp] + Malonyl-[acyl-carrier protein] <=> 3-Oxostearoyl-[acp] + Acyl-carrier protein + CO2 (R07762, EC 2.3.1.179, 2.3.1.41). Catalysed by 3-oxoacyl-[acyl-carrier-protein] synthase I: fabB; 3-oxoacyl-[acyl-carrier-protein] synthase II: HPT29_001665, HPT29_001670, fabF.
* 3-Oxostearoyl-[acp] <=> (3R)-3-Hydroxyoctadecanoyl-[acyl-carrier protein]. 3-Oxostearoyl-[acp] + NADPH + H+ <=> (3R)-3-Hydroxyoctadecanoyl-[acyl-carrier protein] + NADP+ (R07763, EC 1.1.1.100). Catalysed by 3-oxoacyl-[acyl-carrier protein] reductase: HPT29_001675, HPT29_003445, HPT29_010375, fabG, HPT29_016185, HPT29_027790.
* (3R)-3-Hydroxyoctadecanoyl-[acyl-carrier protein] <=> (2E)-Octadecenoyl-[acp]. (3R)-3-Hydroxyoctadecanoyl-[acyl-carrier protein] <=> (2E)-Octadecenoyl-[acp] + H2O (R07764, EC 2.3.1.-, 4.2.1.-). Catalysed by 3-hydroxyacyl-[acyl-carrier-protein] dehydratase: HPT29_001660, fabZ.
* (2E)-Octadecenoyl-[acp] <=> Octadecanoyl-[acyl-carrier protein]. (2E)-Octadecenoyl-[acp] + NADH + H+ <=> Octadecanoyl-[acyl-carrier protein] + NAD+ (R07765, EC 1.3.1.9). Catalysed by enoyl-[acyl-carrier protein] reductase I: fabI.
* trans-Dec-2-enoyl-[acp] <=> cis-Dec-3-enoyl-[acp] (R07639, EC 5.3.3.14). Catalysed by 3-hydroxyacyl-[acyl-carrier protein] dehydratase / trans-2-decenoyl-[acyl-carrier protein] isomerase: fabA.
* Long-chain fatty acid => Long-chain acyl-CoA. ATP + Long-chain fatty acid + CoA <=> AMP + Diphosphate + Long-chain acyl-CoA (R00390, EC 6.2.1.3). Catalysed by long-chain-fatty-acid---CoA ligase: HPT29_006855, HPT29_015800.

## Modules complete in this genome
* beta-Oxidation, acyl-CoA synthesis (M00086)
* Fatty acid biosynthesis, initiation (M00082)
* Fatty acid biosynthesis, elongation (M00083)
